EMBL GEMs Nocardiopsis dassonvillei subsp dassonvillei DSM 43111: Transport, Outer Membrane Porin
Organism: Nocardiopsis dassonvillei subsp dassonvillei DSM 43111
42 reactions and 3 genes.
The model file names no subsystems; reactions are grouped by the subsystem or pathway that their identifiers have in BiGG, VMH, KEGG or MetaCyc, so a group may be only a fragment of its pathway.

1. 3 hydroxyphenylacetic acid transport via diffusion extracellular to periplasm
   3 Hydroxyphenylacetic acid [extracellular space] <-> 3 Hydroxyphenylacetic acid [periplasm]
   Genes: ACSUPP_RS05660 or ACSUPP_RS04625

2. N-Acetyl-D-glucosamine transport via diffusion (extracellular to periplasm)
   N-Acetyl-D-glucosamine [extracellular space] <-> N-Acetyl-D-glucosamine [periplasm]

3. L-arabinose transport via diffusion (extracellular to periplasm)
   L-Arabinose [extracellular space] <-> L-Arabinose [periplasm]

4. Arsenite transport via diffusion (extracellular to periplasm)
   Arsenite [extracellular space] <-> Arsenite [periplasm]

5. L-aspartate transport via diffusion (extracellular to periplasm)
   L-Aspartate [extracellular space] <-> L-Aspartate [periplasm]

6. Calcium (Ca+2) transport via diffusion (extracellular to periplasm), EC 3.6.3.8
   Calcium [extracellular space] <-> Calcium [periplasm]

7. Cadmium (Cd+2) transport via diffusion (extracellular to periplasm)
   Cadmium [extracellular space] <-> Cadmium [periplasm]

8. Choline transport via diffusion (extracellular to periplasm)
   Choline [extracellular space] <-> Choline [periplasm]

9. Citrate transport via diffusion (extracellular to periplasm)
   Citrate [extracellular space] <-> Citrate [periplasm]

10. Cellobiose transport transport via diffusion extracellular to periplasm
   Cellobiose [extracellular space] <-> Cellobiose [periplasm]
   Genes: ACSUPP_RS05660 or ACSUPP_RS04625

11. Cellobiose transport via permease
   Cellobiose [periplasm] -> Cellobiose [cytosol]

12. Chloride (Cl-1) transport via diffusion (extracellular to periplasm)
   Chloride [extracellular space] <-> Chloride [periplasm]

13. L-carnitine transport via diffusion (extracellular to periplasm)
   L-Carnitine [extracellular space] <-> L-Carnitine [periplasm]

14. D-Alanine transport via diffusion (extracellular to periplasm)
   D-Alanine [extracellular space] <-> D-Alanine [periplasm]

15. D-arabinose transport via diffusion (extracellular to periplasm)
   D Arabinose [extracellular space] <-> D Arabinose [periplasm]
   Genes: ACSUPP_RS05660 or ACSUPP_RS04625

16. Decanoate transport via diffusion (extracellular to periplasm)
   Decanoate (n-C10:0) [extracellular space] <-> Decanoate (n-C10:0) [periplasm]

17. 2-dehydro-3-deoxy-D-gluconate transport via diffusion (extracellular to periplasm)
   2-Dehydro-3-deoxy-D-gluconate [extracellular space] <-> 2-Dehydro-3-deoxy-D-gluconate [periplasm]

18. Deoxyribose transport via diffusion extracellular to periplasm
   Deoxyribose [extracellular space] <-> Deoxyribose [periplasm]
   Genes: ACSUPP_RS04625

19. Iron (II) transport via diffusion (extracellular to periplasm)
   Fe2+ [extracellular space] <-> Fe2+ [periplasm]

20. Fumarate transport via diffusion (extracellular to periplasm)
   Fumarate [extracellular space] <-> Fumarate [periplasm]

21. D-galactose transport via diffusion (extracellular to periplasm)
   D-Galactose [extracellular space] <-> D-Galactose [periplasm]

22. Glucose transport via diffusion (extracellular to periplasm)
   D-Glucose [extracellular space] <-> D-Glucose [periplasm]

23. Glycine betaine transport via diffusion (extracellular to periplasm)
   Glycine betaine [extracellular space] <-> Glycine betaine [periplasm]

24. H2O transport via diffusion (extracellular to periplasm)
   H2O [extracellular space] <-> H2O [periplasm]
   Genes: WP_013152895.1 (can also be spontaneous)

25. Mercury (Hg+2) transport via diffusion (extracellular to periplasm)
   Hg2+ [extracellular space] <-> Hg2+ [periplasm]

26. Citrate transport via diffusion extracellular to periplasm
   Isocitrate [extracellular space] <-> Isocitrate [periplasm]
   Genes: ACSUPP_RS04625

27. Inositol transport via diffusion (extracellular to periplasm)
   Myo-Inositol [extracellular space] <-> Myo-Inositol [periplasm]

28. D-Malate transport via diffusion (extracellular to periplasm)
   D-Malate [extracellular space] <-> D-Malate [periplasm]

29. Magnesium (Mg+2) transport via diffusion (extracellular to periplasm)
   Magnesium [extracellular space] <-> Magnesium [periplasm]

30. Ammonia transport via diffusion (extracellular to periplasm)
   Ammonium [extracellular space] <-> Ammonium [periplasm]
   Genes: none (spontaneous)

31. Nickel transport via diffusion (extracellular to periplasm)
   Nickel [extracellular space] <-> Nickel [periplasm]

32. Oxaloacetate transport via diffusion extracellular to periplasm, EC 5.3.2.2
   Oxaloacetate [extracellular space] <-> Oxaloacetate [periplasm]
   Genes: ACSUPP_RS04625

33. Octanoate transport via diffusion (extracellular to periplasm)
   Octanoate (n-C8:0) [extracellular space] <-> Octanoate (n-C8:0) [periplasm]

34. Orotate transport via diffusion (extracellular to periplasm)
   Orotate [extracellular space] <-> Orotate [periplasm]

35. Propionate transport via diffusion
   Propionate (n-C3:0) [extracellular space] <-> Propionate (n-C3:0) [periplasm]

36. L-Prolinylglycine transport via diffusion (extracellular to periplasm)
   L-Prolinylglycine [extracellular space] <-> L-Prolinylglycine [periplasm]

37. Putrescine transport via diffusion (extracellular to periplasm)
   Putrescine [extracellular space] <-> Putrescine [periplasm]

38. Raffinose transport transport via diffusion extracellular to periplasm
   Raffinose [extracellular space] <-> Raffinose [periplasm]
   Genes: ACSUPP_RS05660 or ACSUPP_RS04625

39. Ribose transport via diffusion (extracellular to periplasm)
   D-Ribose [extracellular space] <-> D-Ribose [periplasm]

40. Shikimate transport via diffusion (extracellular to periplasm)
   Shikimate [extracellular space] <-> Shikimate [periplasm]

41. L-threonine transport via diffusion (extracellular to periplasm)
   L-Threonine [extracellular space] <-> L-Threonine [periplasm]

42. Zinc (Zn+2) transport via diffusion (extracellular to periplasm)
   Zinc [extracellular space] <-> Zinc [periplasm]

Genes: ACSUPP_RS05660, ACSUPP_RS04625, WP_013152895.1